One subsystem of EMBL GEMs Chitinophaga arvensicola DSM 3695, a genome-scale metabolic model of Chitinophaga arvensicola DSM 3695: 13 reactions and 16 genes.
The model file names no subsystems; reactions are grouped by the subsystem or pathway that their identifiers have in BiGG, VMH, KEGG or MetaCyc, so a group may be only a fragment of its pathway.

1. Aspartate kinase, EC 2.7.2.4
   L-Aspartate + ATP ⇌ 4-Phospho-L-aspartate + ADP  (cytosol)
   Genes: WP_089895979.1 or WP_089896000.1 or WP_089902994.1

2. Aspartate-semialdehyde dehydrogenase, EC 1.2.1.11
   L-Aspartate 4-semialdehyde + NADP+ + Phosphate ⇌ 4-Phospho-L-aspartate + H+ + NADPH  (cytosol)
   Genes: WP_089891313.1

3. L-allo-threonine dehydrogenase, EC 1.1.1.381
   L-Allo-threonine + NADP+ ⇌ L-2-Amino-3-oxobutanoate + H+ + NADPH  (cytosol)
   Genes: WP_089893049.1 or WP_089896940.1

4. Homoserine dehydrogenase (NADPH), EC 1.1.1.3
   L-Homoserine + NADP+ ⇌ L-Aspartate 4-semialdehyde + H+ + NADPH  (cytosol)
   Genes: WP_089893984.1 or WP_089895979.1

5. Dihydrodipicolinate synthase
   L-Aspartate 4-semialdehyde + Pyruvate → 2,3-Dihydrodipicolinate + H+ + 2 H2O  (cytosol)
   Genes: WP_089893699.1 or WP_089899416.1

6. Dihydrodipicolinate reductase (NADPH), EC 1.3.1.26
   2,3-Dihydrodipicolinate + H+ + NADPH → NADP+ + 2,3,4,5-Tetrahydrodipicolinate  (cytosol)
   Genes: WP_089894187.1

7. Tetrahydrodipicolinate succinylase, EC 2.3.1.117
   H2O + Succinyl-CoA + 2,3,4,5-Tetrahydrodipicolinate → CoA + N-Succinyl-2-L-amino-6-oxoheptanedioate  (cytosol)
   Genes: WP_089896879.1 or WP_089904166.1

8. Succinyldiaminopimelate transaminase, EC 2.6.1.17
   2-Oxoglutarate + N-Succinyl-LL-2,6-diaminoheptanedioate ⇌ L-Glutamate + N-Succinyl-2-L-amino-6-oxoheptanedioate  (cytosol)
   Genes: WP_089902382.1

9. Homoserine kinase, EC 2.7.1.39
   ATP + L-Homoserine → ADP + H+ + O-Phospho-L-homoserine  (cytosol)

10. Threonine synthase, EC 4.2.3.1
   H2O + O-Phospho-L-homoserine → Phosphate + L-Threonine  (cytosol)
   Genes: WP_089895975.1

11. Succinyl-diaminopimelate desuccinylase, EC 3.5.1.18
   H2O + N-Succinyl-LL-2,6-diaminoheptanedioate → LL-2,6-Diaminoheptanedioate + Succinate  (cytosol)

12. Diaminopimelate epimerase, EC 5.1.1.7
   LL-2,6-Diaminoheptanedioate ⇌ Meso-2,6-Diaminoheptanedioate  (cytosol)
   Genes: WP_089898770.1

13. Diaminopimelate decarboxylase, EC 4.1.1.20
   Meso-2,6-Diaminoheptanedioate + H+ → CO2 + L-Lysine  (cytosol)
   Genes: WP_089888879.1

Genes: WP_089891313.1, WP_089895979.1, WP_089896000.1, WP_089902994.1, WP_089893049.1, WP_089896940.1, WP_089888879.1, WP_089898770.1, WP_089894187.1, WP_089893699.1, WP_089899416.1, WP_089893984.1, WP_089902382.1, WP_089896879.1, WP_089904166.1, WP_089895975.1

Subsystem: Threonine and Lysine Metabolism